Nitrate reduction (assimilation) in Streptomyces mexicanus

Class: Nitrogen metabolism. Proteins placed by automatic annotation (unreviewed entries).

Member: assimilatory sulfite reductase (ferredoxin) (EC 1.8.7.1). Genes: nirB (H1R13_24075, A0A7X1I591)
  hydrogen sulfide + 6 oxidized [2Fe-2S]-[ferredoxin] + 3 H2O = sulfite + 6 reduced [2Fe-2S]-[ferredoxin] + 7 H(+) [RHEA:23132]
